Glycosaminoglycan biosynthesis - keratan sulfate - Coturnix japonica (Japanese quail)
KEGG pathway cjo00533
Organism: Coturnix japonica (Japanese quail) (Eukaryotes > Animals > Birds > Galliformes)
Projected from a reference pathway through KEGG orthologs, so not all of it need apply to this organism.
Class: Metabolism > Glycan biosynthesis and metabolism

## Genes
* FUT8 (107314793): alpha-(1,6)-fucosyltransferase isoform X1 [K00717; EC 2.4.1.68]
* B4GALT1 (107306674): beta-1,4-galactosyltransferase 1 [K07966; EC 2.4.1.22, 2.4.1.90, 2.4.1.38, 2.4.1.-]
* B4GALT2 (107317480): beta-1,4-galactosyltransferase 2 [K07967; EC 2.4.1.22, 2.4.1.90, 2.4.1.38, 2.4.1.-]
* 107307393: beta-1,4-galactosyltransferase 3-like isoform X1 [K07968; EC 2.4.1.90, 2.4.1.38, 2.4.1.-]
* 107320437: beta-1,4-galactosyltransferase 3-like [K07968; EC 2.4.1.90, 2.4.1.38, 2.4.1.-]
* B3GNT2 (107310873): N-acetyllactosaminide beta-1,3-N-acetylglucosaminyltransferase 2 [K00741; EC 2.4.1.149]
* B4GALT4 (107320407): beta-1,4-galactosyltransferase 4 [K07969; EC 2.4.1.90, 2.4.1.275, 2.4.1.-]
* B3GNT7 (107318245): UDP-GlcNAc:betaGal beta-1,3-N-acetylglucosaminyltransferase 7 [K09664; EC 2.4.1.-]
* CHST1 (107314790): carbohydrate sulfotransferase 1 [K01022; EC 2.8.2.21]
* ST3GAL3 (107317545): CMP-N-acetylneuraminate-beta-1,4-galactoside alpha-2,3-sialyltransferase isoform X1 [K00781; EC 2.4.3.6]
* CHST2 (107318091): LOW QUALITY PROTEIN: carbohydrate sulfotransferase 2 [K04745; EC 2.8.2.-]
* CHST4 (107319461): carbohydrate sulfotransferase 4 isoform X1 [K04746; EC 2.8.2.-]
* ST3GAL1 (107310569): CMP-N-acetylneuraminate-beta-galactosamide- alpha-2,3-sialyltransferase 1 isoform X1 [K00780; EC 2.4.3.2, 2.4.3.4]
* ST3GAL2 (107319071): CMP-N-acetylneuraminate-beta-galactosamide- alpha-2,3-sialyltransferase 2 isoform X1 [K03368; EC 2.4.3.2, 2.4.3.4]
